Organism: Tarenaya hassleriana
Source: MapMan bin assignment (PLAZA 5.0)

Genes assigned to this bin (1):
- THA.LOC104809439

MapMan bin: DNA damage response > nucleotide excision repair (NER) > multi-functional TFIIh complex > core module > subunit TFB5
Identifier: 14.6.3.2.7
Parent bin: DNA damage response > nucleotide excision repair (NER) > multi-functional TFIIh complex > core module
